Organism: Oryza alta
Source: MapMan bin assignment (PLAZA 5.0)

Subunit alpha (4):
GWHGAZTO013589 GWHGAZTO048085 GWHGAZTO062554 GWHGAZTO094649

Subunit beta (6):
GWHGAZTO000755 GWHGAZTO008404 GWHGAZTO022391 GWHGAZTO053789 GWHGAZTO053791 GWHGAZTO060736

MapMan bin: RNA biosynthesis > RNA polymerase II-dependent transcription > transcription initiation > TFIIe basal transcription factor heterodimer
Identifier: 15.3.3.3
Parent bin: RNA biosynthesis > RNA polymerase II-dependent transcription > transcription initiation
Child terms with annotated genes: RNA biosynthesis > RNA polymerase II-dependent transcription > transcription initiation > TFIIe basal transcription factor heterodimer > subunit alpha (4); RNA biosynthesis > RNA polymerase II-dependent transcription > transcription initiation > TFIIe basal transcription factor heterodimer > subunit beta (6)
